2-deoxy-D-ribose 1-phosphate degradation in Paramuricea clavata

Class: Carbohydrate degradation. Proteins placed by automatic annotation (unreviewed entries).

Sub-pathway: D-glyceraldehyde 3-phosphate and acetaldehyde from 2-deoxy-alpha-D-ribose 1-phosphate
Step 2 of 2: deoxyribose-phosphate aldolase (EC 4.1.2.4). Genes: PACLA_8A023693 (A0A6S7GME8)
  2-deoxy-D-ribose 5-phosphate = D-glyceraldehyde 3-phosphate + acetaldehyde [RHEA:12821]
